One subsystem of EMBL GEMs Lentisphaera araneosa HTCC2155, a genome-scale metabolic model of Lentisphaera araneosa HTCC2155: 13 reactions and 14 genes.
The model file names no subsystems; reactions are grouped by the subsystem or pathway that their identifiers have in BiGG, VMH, KEGG or MetaCyc, so a group may be only a fragment of its pathway.

1. Aspartate kinase, EC 2.7.2.4
   L-Aspartate + ATP <-> 4-Phospho-L-aspartate + ADP  (cytosol)
   Genes: WP_007280343.1

2. Aspartate-semialdehyde dehydrogenase, EC 1.2.1.11
   L-Aspartate 4-semialdehyde + NADP+ + Phosphate <-> 4-Phospho-L-aspartate + H+ + NADPH  (cytosol)
   Genes: WP_052607305.1

3. L-allo-threonine dehydrogenase, EC 1.1.1.381
   L-Allo-threonine + NADP+ <-> L-2-Amino-3-oxobutanoate + H+ + NADPH  (cytosol)
   Genes: WP_007280366.1

4. Homoserine dehydrogenase (NADPH), EC 1.1.1.3
   L-Homoserine + NADP+ <-> L-Aspartate 4-semialdehyde + H+ + NADPH  (cytosol)
   Genes: WP_007281080.1

5. Dihydrodipicolinate synthase
   L-Aspartate 4-semialdehyde + Pyruvate -> 2,3-Dihydrodipicolinate + H+ + 2 H2O  (cytosol)
   Genes: WP_007278556.1

6. Dihydrodipicolinate reductase (NADPH), EC 1.3.1.26
   2,3-Dihydrodipicolinate + H+ + NADPH -> NADP+ + 2,3,4,5-Tetrahydrodipicolinate  (cytosol)
   Genes: WP_007280538.1

7. Tetrahydrodipicolinate succinylase, EC 2.3.1.117
   H2O + Succinyl-CoA + 2,3,4,5-Tetrahydrodipicolinate -> CoA + N-Succinyl-2-L-amino-6-oxoheptanedioate  (cytosol)
   Genes: WP_007276858.1 or WP_007280094.1

8. Succinyldiaminopimelate transaminase, EC 2.6.1.17
   2-Oxoglutarate + N-Succinyl-LL-2,6-diaminoheptanedioate <-> L-Glutamate + N-Succinyl-2-L-amino-6-oxoheptanedioate  (cytosol)
   Genes: WP_007277243.1 or WP_007278583.1

9. Homoserine kinase, EC 2.7.1.39
   ATP + L-Homoserine -> ADP + H+ + O-Phospho-L-homoserine  (cytosol)

10. Threonine synthase, EC 4.2.3.1
   H2O + O-Phospho-L-homoserine -> Phosphate + L-Threonine  (cytosol)
   Genes: WP_007281079.1

11. Succinyl-diaminopimelate desuccinylase, EC 3.5.1.18
   H2O + N-Succinyl-LL-2,6-diaminoheptanedioate -> LL-2,6-Diaminoheptanedioate + Succinate  (cytosol)
   Genes: WP_007277242.1

12. Diaminopimelate epimerase, EC 5.1.1.7
   LL-2,6-Diaminoheptanedioate <-> Meso-2,6-Diaminoheptanedioate  (cytosol)
   Genes: WP_040915546.1

13. Diaminopimelate decarboxylase, EC 4.1.1.20
   Meso-2,6-Diaminoheptanedioate + H+ -> CO2 + L-Lysine  (cytosol)
   Genes: WP_007278792.1

Genes: WP_052607305.1, WP_007280343.1, WP_007280366.1, WP_007278792.1, WP_040915546.1, WP_007280538.1, WP_007278556.1, WP_007281080.1, WP_007277242.1, WP_007277243.1, WP_007278583.1, WP_007276858.1, WP_007280094.1, WP_007281079.1

Subsystem: Threonine and Lysine Metabolism